L-Threonine Degradation to Methylglyoxal (SMP0487240)

Organism: Porphyromonas uenonis 60-3
Category: Metabolite Pathway / Metabolic
Propagated by homology from SMP0002118

Summary
L-threonine is degrade into methylglyoxal (pyruvaldehyde) by first reacting with a NDA dependent threonine dehydrogenase resulting in the release of a hydrogen ion, an NADH and a 2-amino-3-oxobutanoate. The latter compound reacts spontaneously with a hydrogen ion resulting in the release of a carbon dioxide and a aminoacetone. The aminoacetone in turn reacts with an oxygen and a water molecule through an aminoacetone oxidase resulting in the release of a hydrogen peroxide, ammonium and a methylglyoxal which can then be incorporated in the methylglyoxal degradation pathways.

Reactions among these elements
1. L-2-Amino-3-oxobutanoic acid + Hydrogen Ion => Carbon dioxide + Aminoacetone

Genes in the diagram
mnmG, PORUE0001_0812

Compounds and other labels in the diagram
Aminoacetone; Ammonium; Carbon dioxide; Hydrogen Ion; Hydrogen peroxide; L-2-Amino-3-oxobutanoic acid; L-Threonine; NAD; NADH; NAD  H+; Oxygen; Pyruvaldehyde; Water